A KEGG organism pathway
Organism: Azospirillum doebereinerae (Prokaryotes > Bacteria > Alphaproteobacteria > Azospirillum)
Projected from a reference pathway through KEGG orthologs, so not all of it need apply to this organism.

## Reactions
* L-Selenocysteine => L-Alanine + Hydrogen selenide. L-Selenocysteine + Reduced acceptor <=> Hydrogen selenide + L-Alanine + Acceptor (R03599, EC 4.4.1.16). Catalysed by cysteine desulfurase / selenocysteine lyase: ACIU1J_17050, ACIU1J_17245.
* Selenate => Adenylyl selenate. ATP + Selenate <=> Diphosphate + Adenylyl selenate (R04929, EC 2.7.7.4). Catalysed by sulfate adenylyltransferase subunit 2: cysD (ACIU1J_04070).
* L-Selenocysteine => L-Selenocystathionine. O-Phosphorylhomoserine + L-Selenocysteine <=> L-Selenocystathionine + Orthophosphate (R04944, EC 2.5.1.48). Catalysed by cystathionine gamma-synthase: ACIU1J_29395.
* L-Selenocystathionine => Selenohomocysteine. L-Selenocystathionine + H2O <=> Selenohomocysteine + Ammonia + Pyruvate (R04941, EC 4.4.1.13). Catalysed by cysteine-S-conjugate beta-lyase: metC (ACIU1J_02265).
* Selenohomocysteine => L-Selenomethionine. Selenohomocysteine + 5-Methyltetrahydropteroyltri-L-glutamate <=> L-Selenomethionine + Tetrahydropteroyltri-L-glutamate (R09365, EC 2.1.1.13). Catalysed by 5-methyltetrahydrofolate--homocysteine methyltransferase: metH (ACIU1J_14575).
* L-Selenomethionine => Selenomethionyl-tRNA(Met). ATP + L-Selenomethionine + tRNA(Met) <=> AMP + Diphosphate + Selenomethionyl-tRNA(Met) (R04773, EC 6.1.1.10). Catalysed by methionyl-tRNA synthetase: metG (ACIU1J_04570).
* L-Selenocysteine => L-Selenocystathionine. O-Succinyl-L-homoserine + L-Selenocysteine <=> L-Selenocystathionine + Succinate (R04946, EC 2.5.1.48). Catalysed by cystathionine gamma-synthase: ACIU1J_29395.
* Selenite => Hydrogen selenide. Hydrogen selenide + 3 NADP+ + 3 H2O <=> Selenite + 3 NADPH + 5 H+ (R03596, EC 1.8.1.9). Catalysed by thioredoxin reductase (NADPH): ACIU1J_11995.
* Methylselenic acid => Methaneselenol. 2 NADPH + 2 H+ + Methylselenic acid <=> 2 NADP+ + 2 H2O + Methaneselenol (R09372, EC 1.8.1.9). Catalysed by thioredoxin reductase (NADPH): ACIU1J_11995.

This pathway is Selenocompound metabolism - Azospirillum doebereinerae.
KEGG pathway adj00450
Class: Metabolism > Metabolism of other amino acids
